Organism: Rhodoferax ferrireducens T118 DSM 15236, genome GCF_000013605.1 (Betaproteobacteria); 5 of 8 orthologous groups of one pathway present.

- Zwf, Glucose-6-phosphate dehydrogenase (COG0364; EC 1.1.1.49): RFER_RS05635 (WP_011463435.1, 484 aa), RFER_RS20450 (WP_244095760.1, 486 aa)
- Rpe, Ribulose-5-phosphate 3-epimerase (COG0036; EC 5.1.3.1): RFER_RS02640 (WP_041790065.1, 227 aa)
- RpiA, Ribose 5-phosphate isomerase A (COG0120; EC 5.3.1.6): RFER_RS11150 (WP_011464498.1, 234 aa)
- TktA, Transketolase (COG0021; EC 2.2.1.1): RFER_RS20840 (WP_011466372.1, 693 aa)
- TalB, Transaldolase (COG0176; EC 2.2.1.2): RFER_RS05640 (WP_011463436.1, 315 aa)
Not found in this genome: Pgl (COG0363), Gnd (COG0362), RpiB (COG0698)

Pathway or system: Pentose phosphate pathway.
